# Pyruvate metabolism - Pseudomonas oryziphila
KEGG pathway pory00620
Organism: Pseudomonas oryziphila (Prokaryotes > Bacteria > other Gammaproteobacteria > Pseudomonas)
The steps and any description are KEGG's general ones. This genome's genes are matched to them by orthology.
Class: Metabolism > Carbohydrate metabolism

Pyruvate oxidation, pyruvate => acetyl-CoA (module M00307, complete in this genome):
(1) Pyruvate + Thiamin diphosphate => 2-(alpha-Hydroxyethyl)thiamine diphosphate. Pyruvate + Thiamin diphosphate <=> 2-(alpha-Hydroxyethyl)thiamine diphosphate + CO2 (R00014, EC 1.2.4.1). Catalysed by pyruvate dehydrogenase E1 component: aceE (EJA05_01850), mdeB (EJA05_04920).
(2) 2-(alpha-Hydroxyethyl)thiamine diphosphate + Enzyme N6-(lipoyl)lysine <=> [Dihydrolipoyllysine-residue acetyltransferase] S-acetyldihydrolipoyllysine + Thiamin diphosphate (R03270, EC 1.2.4.1). Catalysed by pyruvate dehydrogenase E1 component: aceE, mdeB.
(3) [Dihydrolipoyllysine-residue acetyltransferase] S-acetyldihydrolipoyllysine <=> Acetyl-CoA + Enzyme N6-(dihydrolipoyl)lysine. Acetyl-CoA + Enzyme N6-(dihydrolipoyl)lysine <=> CoA + [Dihydrolipoyllysine-residue acetyltransferase] S-acetyldihydrolipoyllysine (R02569, EC 2.3.1.12). Catalysed by pyruvate dehydrogenase E2 component (dihydrolipoyllysine-residue acetyltransferase): EJA05_25055, aceF (EJA05_01845).
Alternative to steps 1-3: Pyruvate => Acetyl-CoA. Pyruvate + CoA + NAD+ <=> Acetyl-CoA + CO2 + NADH + H+ (R00209, EC 1.2.1.104). Catalysed by pyruvate dehydrogenase E1 component: aceE, mdeB; dihydrolipoyl dehydrogenase: lpdA (EJA05_19390), lpdA (EJA05_20250), lpdA (EJA05_27945); pyruvate dehydrogenase E2 component (dihydrolipoyllysine-residue acetyltransferase): EJA05_25055, aceF.
(4) Enzyme N6-(dihydrolipoyl)lysine <=> Enzyme N6-(lipoyl)lysine. Enzyme N6-(dihydrolipoyl)lysine + NAD+ <=> Enzyme N6-(lipoyl)lysine + NADH + H+ (R07618, EC 1.8.1.4). Catalysed by dihydrolipoyl dehydrogenase: lpdA.

CAM (Crassulacean acid metabolism), dark (module M00168, complete in this genome):
(1) Phosphoenolpyruvate + CO2 => Oxaloacetate. Orthophosphate + Oxaloacetate <=> H2O + Phosphoenolpyruvate + CO2 (R00345, EC 4.1.1.31). Catalysed by phosphoenolpyruvate carboxylase: EJA05_06190.
(2) Oxaloacetate <=> (S)-Malate. (S)-Malate + NAD+ <=> Oxaloacetate + NADH + H+ (R00342, EC 1.1.1.37). Catalysed by malate dehydrogenase: EJA05_10605.

Further reactions:
(S)-Malate <=> Pyruvate + CO2. (S)-Malate + NADP+ <=> Pyruvate + CO2 + NADPH + H+ (R00216, EC 1.1.1.40). Catalysed by malate dehydrogenase (oxaloacetate-decarboxylating)(NADP+): EJA05_26545.
Acetyl-CoA <=> Acetyl phosphate. Acetyl-CoA + Orthophosphate <=> CoA + Acetyl phosphate (R00230, EC 2.3.1.8). Catalysed by phosphate acetyltransferase: EJA05_23835.
Pyruvate <=> Phosphoenolpyruvate. ATP + Pyruvate + H2O <=> AMP + Phosphoenolpyruvate + Orthophosphate (R00199, EC 2.7.9.2). Catalysed by pyruvate, water dikinase: EJA05_19880.
Phosphoenolpyruvate => Pyruvate. ATP + Pyruvate <=> ADP + Phosphoenolpyruvate (R00200, EC 2.7.1.40). Catalysed by pyruvate kinase: pyk (EJA05_23340), pyk (EJA05_08800).
Acetate <=> Acetyl-CoA. ATP + Acetate + CoA <=> ADP + Acetyl-CoA + Orthophosphate (R00229, EC 6.2.1.13). Catalysed by acetate---CoA ligase (ADP-forming): EJA05_15320.
Acetate <=> Acetyl adenylate. ATP + Acetate <=> Diphosphate + Acetyl adenylate (R00316, EC 6.2.1.1). Catalysed by acetyl-CoA synthetase: EJA05_19090, acs (EJA05_20405), acs (EJA05_03960).
Acetyl adenylate <=> Acetyl-CoA. Acetyl adenylate + CoA <=> AMP + Acetyl-CoA (R00236, EC 6.2.1.1). Catalysed by acetyl-CoA synthetase: EJA05_19090, acs.
Acetyl-CoA => Acetoacetyl-CoA. 2 Acetyl-CoA <=> CoA + Acetoacetyl-CoA (R00238, EC 2.3.1.9). Catalysed by acetyl-CoA C-acetyltransferase: EJA05_19080, EJA05_24840, EJA05_04460, EJA05_12405.
Acetyl-CoA => (S)-Malate. (S)-Malate + CoA <=> Acetyl-CoA + H2O + Glyoxylate (R00472, EC 2.3.3.9). Catalysed by malate synthase: EJA05_01930.
Pyruvate => Oxaloacetate. ATP + Pyruvate + HCO3- <=> ADP + Orthophosphate + Oxaloacetate (R00344, EC 6.4.1.1). Catalysed by pyruvate carboxylase subunit A: EJA05_27840; pyruvate carboxylase subunit B: oadA (EJA05_27835).
Oxaloacetate => Pyruvate. Oxaloacetate <=> Pyruvate + CO2 (R00217, EC 4.1.1.112). Catalysed by oxaloacetate decarboxylase: EJA05_05395.
Acetate <=> Acetyl-CoA. Succinyl-CoA + Acetate <=> Acetyl-CoA + Succinate (R10343, EC 2.8.3.18). Catalysed by succinyl-CoA:acetate CoA-transferase: EJA05_00570.
Acetyl-CoA => Malonyl-CoA. ATP + Acetyl-CoA + HCO3- <=> ADP + Orthophosphate + Malonyl-CoA (R00742, EC 6.4.1.2). Catalysed by acetyl-CoA carboxylase, biotin carboxylase subunit: accC (EJA05_25030); acetyl-CoA carboxylase carboxyl transferase subunit alpha: EJA05_21965; acetyl-CoA carboxylase carboxyl transferase subunit beta: EJA05_08350; acetyl-CoA carboxylase biotin carboxyl carrier protein: EJA05_25025.
Acetyl-CoA => alpha-Isopropylmalate. alpha-Isopropylmalate + CoA <=> Acetyl-CoA + 3-Methyl-2-oxobutanoic acid + H2O (R01213, EC 2.3.3.13). Catalysed by 2-isopropylmalate synthase: leuA (EJA05_22430).
(R)-Lactate => Pyruvate. (R)-Lactate + Acceptor <=> Pyruvate + Reduced acceptor (R00297, EC 1.1.99.6). Catalysed by D-lactate dehydrogenase: EJA05_03770.
(R)-Lactate <=> Pyruvate. (R)-Lactate + NAD+ <=> Pyruvate + NADH + H+ (R00704, EC 1.1.1.28). Catalysed by D-lactate dehydrogenase: EJA05_06685.
Oxaloacetate <=> Phosphoenolpyruvate. ATP + Oxaloacetate <=> ADP + Phosphoenolpyruvate + CO2 (R00341, EC 4.1.1.49). Catalysed by phosphoenolpyruvate carboxykinase (ATP): EJA05_01330.
Phosphoenolpyruvate => Pyruvate. Nucleoside triphosphate + Pyruvate <=> NDP + Phosphoenolpyruvate (R02320, EC 2.7.1.40). Catalysed by pyruvate kinase: pyk.
(S)-Malate <=> Fumarate. (S)-Malate <=> Fumarate + H2O (R01082, EC 4.2.1.2). Catalysed by fumarate hydratase, class I: EJA05_23350; fumarate hydratase, class II: EJA05_22835, EJA05_07380.
(S)-Malate <=> Oxaloacetate. (S)-Malate + FAD <=> Oxaloacetate + FADH2 (R01257, EC 1.1.5.4). Catalysed by malate dehydrogenase (quinone): mqo (EJA05_18180), mqo (EJA05_21000), mqo (EJA05_23970), mqo (EJA05_08995).
(S)-Lactate => Pyruvate. (S)-Lactate + 2 Ferricytochrome c <=> Pyruvate + 2 Ferrocytochrome c + 2 H+ (R00196, EC 1.1.2.3). Catalysed by L-lactate dehydrogenase (cytochrome): EJA05_03775.
Ethanol <=> Acetaldehyde. Ethanol + NADP+ <=> Acetaldehyde + NADPH + H+ (R00746, EC 1.1.1.2). Catalysed by alcohol dehydrogenase (NADP+): EJA05_16215.
Acetaldehyde <=> Acetate. Acetaldehyde + NAD+ + H2O <=> Acetate + NADH + H+ (R00710, EC 1.2.1.3). Catalysed by aldehyde dehydrogenase (NAD+): EJA05_15305.
Acetaldehyde <=> Acetate. Acetaldehyde + NADP+ + H2O <=> Acetate + NADPH + H+ (R00711, EC 1.2.1.-). Catalysed by aldehyde dehydrogenase: EJA05_03215.
Ethanol <=> Acetaldehyde. Ethanol + NAD+ <=> Acetaldehyde + NADH + H+ (R00754, EC 1.1.1.1). Catalysed by S-(hydroxymethyl)glutathione dehydrogenase / alcohol dehydrogenase: EJA05_21925; alcohol dehydrogenase: EJA05_14525.
(R)-S-Lactoylglutathione => (R)-Lactate. (R)-S-Lactoylglutathione + H2O <=> Glutathione + (R)-Lactate (R01736, EC 3.1.2.6). Catalysed by hydroxyacylglutathione hydrolase: gloB (EJA05_19155), EJA05_23845.
Methylglyoxal => (R)-Lactate. (R)-Lactate <=> Methylglyoxal + H2O (R09796, EC 4.2.1.130). Catalysed by D-lactate dehydratase / protein deglycase: hchA (EJA05_13005).
(R)-S-Lactoylglutathione <=> Methylglyoxal. (R)-S-Lactoylglutathione <=> Glutathione + Methylglyoxal (R02530, EC 4.4.1.5). Catalysed by lactoylglutathione lyase: gloA (EJA05_11485).

Other genes on the map:
EJA05_04680: D-glycerate dehydrogenase [K00090; EC 1.1.1.79, 1.1.1.81, 1.1.1.215]

Compounds on the reference map, across all species:
Pyruvate; Acetyl-CoA; Acetate; Oxaloacetate; Succinate; Formate; Thiamin diphosphate; Phosphoenolpyruvate; Malonyl-CoA; Acetaldehyde; Fumarate; (S)-Malate; (S)-Lactate; Acetyl phosphate; (R)-Lactate; Acetoacetyl-CoA; (S)-Lactaldehyde; Ethanol; Methylglyoxal; (R)-Lactaldehyde; (R)-2-Hydroxybutane-1,2,4-tricarboxylate; (R)-2-Ethylmalate; alpha-Isopropylmalate; Acetylenedicarboxylate; (R)-S-Lactoylglutathione; 2-Hydroxyethylenedicarboxylate; 2-(alpha-Hydroxyethyl)thiamine diphosphate; Acetyl adenylate; 2-Propylmalate; Enzyme N6-(lipoyl)lysine; Enzyme N6-(dihydrolipoyl)lysine; [Dihydrolipoyllysine-residue acetyltransferase] S-acetyldihydrolipoyllysine

Modules complete in this genome:
CAM (Crassulacean acid metabolism), dark (M00168)
Pyruvate oxidation, pyruvate => acetyl-CoA (M00307)

Related pathways:
Glycolysis / Gluconeogenesis; Citrate cycle (TCA cycle); Fatty acid biosynthesis; Alanine, aspartate and glutamate metabolism; Glycine, serine and threonine metabolism; Valine, leucine and isoleucine biosynthesis; Lysine biosynthesis; Glyoxylate and dicarboxylate metabolism; Propanoate metabolism; Butanoate metabolism; Nicotinate and nicotinamide metabolism
